Vitamin digestion and absorption - Pseudoliparis swirei (Mariana hadal snailfish)
KEGG pathway pswi04977
Organism: Pseudoliparis swirei (Mariana hadal snailfish) (Eukaryotes > Animals > Fishes > other Teleostei)
The steps and any description are KEGG's general ones. This genome's genes are matched to them by orthology.
Class: Organismal Systems > Digestive system

Interactions and regulation (reference wiring, genes placed by orthology):
* cubn binds amn.
* Cyanocobalamin/Methylcobalamin/Cobamide coenzyme binds cubn.
* Cyanocobalamin/Methylcobalamin/Cobamide coenzyme binds mmachc.
* tcn2 binds Cyanocobalamin/Methylcobalamin/Cobamide coenzyme.
* Retinol binds rbp2b/130210797 [RBP2].

Genes:
* lrata (130190719): lecithin retinol acyltransferase a [K00678; EC 2.3.1.135]
* si:dkey-30k22.5 (130190720): lecithin retinol acyltransferase family protein [K00678; EC 2.3.1.135]
* 130212243: lecithin retinol acyltransferase-like [K00678; EC 2.3.1.135]
* btd (130197291): biotinidase [K01435; EC 3.5.1.12]
* abcc1 (130188956): multidrug resistance-associated protein 1 isoform X1 [K05665; EC 7.6.2.3]
* abcc6a (130190645): multidrug resistance-associated protein 1 [K05665; EC 7.6.2.3]
* abcd4 (130202480): ATP-binding cassette sub-family D member 4 isoform X1 [K05678; EC 7.6.2.8]
* scarb1 (130205172): scavenger receptor class B member 1 [K13885]
* slc5a6b (130201047): solute carrier family 5 member 6 [K14386]
* slc5a6a (130202313): solute carrier family 5 member 6a [K14386]
* apoba (130201339): apolipoprotein B-100 isoform X1 [K14462]
* slc19a1 (130204335): reduced folate transporter [K14609]
* 130194365: thiamine transporter 1-like isoform X1 [K14610]
* slc19a2 (130204692): thiamine transporter 1 [K14610]
* 130211742: thiamine transporter 1-like isoform X1 [K14610]
* 130191970: solute carrier family 23 member 1-like isoform X1 [K14611]
* slc23a4 (130195877): xan_ur_permease domain-containing protein isoform X1 [K14611]
* slc46a1 (130210658): proton-coupled folate transporter isoform X1 [K14613]
* cubn (130206685): cubilin [K14616]
* lmbrd1 (130207100): lysosomal cobalamin transport escort protein LMBD1 [K14617]
* mmachc (130194494): cyanocobalamin reductase / alkylcobalamin dealkylase [K14618; EC 1.16.1.6, 2.5.1.151]
* tcn2 (130196893): transcobalamin-2 [K14619]
* slc52a3-2a (130195101): riboflavin transporter 2 [K14620]
* slc52a3-1 (130199115): solute carrier family 52, riboflavin transporter, member 3-A [K14620]
* 130213011: riboflavin transporter 2-like [K14620]
* 130201444: phospholipase B1, membrane-associated-like [K14621; EC 3.1.1.4, 3.1.1.5]
* si:dkey-177p2.18 (130202261): phospholipase B1, membrane-associated isoform X1 [K14621; EC 3.1.1.4, 3.1.1.5]
* 130203022: phospholipase B1, membrane-associated-like [K14621; EC 3.1.1.4, 3.1.1.5]
* rbp2b (130197959): retinol binding protein 2 [K14622]
* 130210797: retinol binding protein 2 [K14622]
* amn (130189216): protein amnionless [K18259]
